Organism: Ceratophyllum demersum
Source: MapMan bin assignment (PLAZA 5.0)

Genes assigned to this bin (1):
- CDE11G0405

MapMan bin: Coenzyme metabolism > molybdenum cofactor biosynthesis > molybdopterin biosynthesis > molybdopterin synthase complex > sulfur carrier component CNX7
Identifier: 7.1.2.2.2
Parent bin: Coenzyme metabolism > molybdenum cofactor biosynthesis > molybdopterin biosynthesis > molybdopterin synthase complex
